# Dnm1
Organism: Rattus norvegicus (translated from human by orthology)
Identifier: P21575
Protein name: Dynamin-1

Regulation collected from pathway and interaction resources:
- Phosphorylation at Tyr231 by Src [HPRD, KEA, PhosphoSite, SIGNOR; PMID 9880482]
- Phosphorylation at Tyr597 by Src [PhosphoSite, SIGNOR; PMID 12011079]
- Phosphorylation at Ser774 by Cdk5 [HPRD, KEA, PhosphoSite, REACH, SIGNOR; PMID 12855954, 18088087, 19651622, 15302935, 27725702]; Gsk3b [PhosphoSite]
- Phosphorylation at Ser778 by Cdk5 [HPRD, KEA, PhosphoSite, REACH, SIGNOR, Sparser; PMID 12855954, 18088087, 19651622, 15302935, 32589750, 33893293]; Prkca [PhosphoSite]
- Phosphorylation at Ser795 by Dyrk1a [SIGNOR; PMID 15287745]; Prkca [PhosphoSite, SIGNOR; PMID 10766777]; Dyrk1a [PhosphoSite, SIGNOR; PMID 15287745]; Prkca [HPRD, KEA, SIGNOR; PMID 10766777]
- Phosphorylation at Ser857 by Dyrk1a [KEA, PhosphoSite, SIGNOR, phosphoELM; PMID 15287745]; Dyrk1a [SIGNOR; PMID 15287745]